A KEGG organism pathway
Organism: Phytobacter sp. MRY16-398 (Prokaryotes > Bacteria > Enterobacteria > Phytobacter)
The steps and any description are KEGG's general ones. This genome's genes are matched to them by orthology.

[Reactions]
Acrylamide => Acrylic acid. Acrylic acid + Ammonia <=> Acrylamide + H2O (R05551, EC 3.5.1.4). Catalysed by amidase: amiC (MRY16398_27920).
2-Phenylacetamide => Phenylacetic acid. 2-Phenylacetamide + H2O <=> Phenylacetic acid + Ammonia (R02540, EC 3.5.1.4). Catalysed by amidase: amiC.

Name of this pathway: Styrene degradation - Phytobacter sp. MRY16-398
KEGG pathway mety00643
Class: Metabolism > Xenobiotics biodegradation and metabolism
